Organism: Panicum hallii
Source: MapMan bin assignment (PLAZA 5.0)

Genes assigned to this bin (2):
- Pahal.3G050900
- Pahal.3G050800

MapMan bin: Multi-process regulation > phosphatidylinositol and inositol phosphate system > degradation > inositol-polyphosphate 1-phosphatase (SAL)
Identifier: 27.5.2.3
Parent bin: Multi-process regulation > phosphatidylinositol and inositol phosphate system > degradation
